CMP-3-deoxy-D-manno-octulosonate biosynthesis in Aquisalimonas asiatica

Class: Nucleotide-sugar biosynthesis. Proteins placed by automatic annotation (unreviewed entries).

Sub-pathway: CMP-3-deoxy-D-manno-octulosonate from 3-deoxy-D-manno-octulosonate and CTP
Step 1 of 1: 3-deoxy-manno-octulosonate cytidylyltransferase (EC 2.7.7.38). Genes: kdsB (SAMN04488052_101541, A0A1H8QF88)
  3-deoxy-alpha-D-manno-oct-2-ulosonate + CTP = CMP-3-deoxy-beta-D-manno-octulosonate + diphosphate [RHEA:23448]
